A KEGG organism pathway
Organism: Mucisphaera calidilacus (Prokaryotes > Bacteria > Planctomycetota > Mucisphaera)
The steps and any description are KEGG's general ones. This genome's genes are matched to them by orthology.

## Genes
* pdg (Pan265_04850): Ultraviolet N-glycosylase/AP lyase [K10773; EC 3.2.2.-, 4.2.99.18]
* yfhQ (Pan265_06860): putative A/G-specific adenine glycosylase YfhQ [K03575; EC 3.2.2.31]
* Pan265_19550: 3-methyladenine DNA glycosylase [K03652; EC 3.2.2.21]
* mutM (Pan265_27410): Formamidopyrimidine-DNA glycosylase [K10563; EC 3.2.2.23, 4.2.99.18]
* Pan265_18080: Uracil DNA glycosylase superfamily protein [K21929; EC 3.2.2.27]
* nfo (Pan265_21440): putative endonuclease 4 [K01151; EC 3.1.21.2]
* polA (Pan265_19110): DNA polymerase I [K02335; EC 2.7.7.7]
* recJ (Pan265_01390): Single-stranded-DNA-specific exonuclease RecJ [K07462; EC 3.1.-.-]
* ligA (Pan265_10530): DNA ligase [K01972; EC 6.5.1.2]

Name of this pathway: Base excision repair - Mucisphaera calidilacus
KEGG pathway mcad03410
Class: Genetic Information Processing > Replication and repair
